# Phosphonate and phosphinate metabolism - Ruminococcus gauvreauii
KEGG pathway rgv00440
Organism: Ruminococcus gauvreauii (Prokaryotes > Bacteria > Clostridia > Ruminococcus)
Projected from a reference pathway through KEGG orthologs, so not all of it need apply to this organism.
Class: Metabolism > Metabolism of other amino acids

[Reactions]
Phosphonoacetaldehyde => Acetaldehyde. Phosphonoacetaldehyde + H2O <=> Acetaldehyde + Orthophosphate (R00747, EC 3.11.1.1). Catalysed by phosphonoacetaldehyde hydrolase: NQ502_16440.
alpha-D-Ribose 1,2-cyclic phosphate 5-phosphate => D-Ribose 1,5-bisphosphate. alpha-D-Ribose 1,2-cyclic phosphate 5-phosphate + H2O <=> D-Ribose 1,5-bisphosphate (R10205, EC 3.1.4.55). Catalysed by phosphoribosyl 1,2-cyclic phosphate phosphodiesterase: NQ502_09945.
2-Aminoethylphosphonate => Phosphonoacetaldehyde. 2-Aminoethylphosphonate + Pyruvate <=> Phosphonoacetaldehyde + L-Alanine (R04152, EC 2.6.1.37). Catalysed by 2-aminoethylphosphonate-pyruvate transaminase: phnW (NQ502_16435).
